MapMan bin: RNA biosynthesis > organelle machinery > RNA polymerase activities > plastid-encoded RNA polymerase (PEP) complex > core components
Species: Marchantia polymorpha
Database: MapMan bin assignment (MapMan store resource 538)
Identifier: 15.6.1.2.1
Parent bin: RNA biosynthesis > organelle machinery > RNA polymerase activities > plastid-encoded RNA polymerase (PEP) complex
Child terms with annotated genes: RNA biosynthesis > organelle machinery > RNA polymerase activities > plastid-encoded RNA polymerase (PEP) complex > core components > core component RpoA (1); RNA biosynthesis > organelle machinery > RNA polymerase activities > plastid-encoded RNA polymerase (PEP) complex > core components > core component RpoB (1); RNA biosynthesis > organelle machinery > RNA polymerase activities > plastid-encoded RNA polymerase (PEP) complex > core components > core component RpoC1 (1); RNA biosynthesis > organelle machinery > RNA polymerase activities > plastid-encoded RNA polymerase (PEP) complex > core components > core component RpoC2 (1)

RNA biosynthesis > organelle machinery > RNA polymerase activities > plastid-encoded RNA polymerase (PEP) complex > core components > core component RpoA (1):
yp_009479648.1

RNA biosynthesis > organelle machinery > RNA polymerase activities > plastid-encoded RNA polymerase (PEP) complex > core components > core component RpoB (1):
yp_009479593.1

RNA biosynthesis > organelle machinery > RNA polymerase activities > plastid-encoded RNA polymerase (PEP) complex > core components > core component RpoC1 (1):
- yp_009479594.1

RNA biosynthesis > organelle machinery > RNA polymerase activities > plastid-encoded RNA polymerase (PEP) complex > core components > core component RpoC2 (1):
- yp_009479595.1
